Organism: Sutterella megalosphaeroides 6FBBBH3, genome GCF_003609995.1 (Betaproteobacteria); 2 of 8 orthologous groups of one pathway present.

- dxs, Deoxyxylulose-5-phosphate synthase (COG1154; EC 2.2.1.7): S6FBBBH3_RS04000 (WP_120176525.1, 633 aa)
- pdxK, Pyridoxal/pyridoxine/pyridoxamine kinase (COG2240; EC 2.7.1.35): S6FBBBH3_RS06965 (WP_120177059.1, 285 aa)
Not found in this genome: PdxB (COG1052), pdxA (COG1995), pdxJ (COG0854), pdxH (COG0259), SNZ1 (COG0214), SNZ2 (COG0311)

Pathway or system: Pyridoxal phosphate biosynthesis.
